Organism: Volvox carteri
Source: VcarteriCyc enzyme list, placed on PMN pathways by enzyme name (computationally predicted pathway/genome database)

Reactions in order:
1. dioxygen + myo-inositol => aldehydo-D-glucuronate + H+ + H2O (EC 1.13.99.1)
   enzyme: myo-inositol oxygenase, encoded by Vocar.0001s0864
2. D-glucopyranuronate + ATP => α-D-glucuronate 1-phosphate + ADP + H+ (EC 2.7.1.43)
   enzyme: glucuronokinase, encoded by Vocar.0006s0117
3. H+ + α-D-glucuronate 1-phosphate + UTP <=> UDP-α-D-glucuronate + diphosphate (EC 2.7.7.44)
   no enzyme is linked to this step in the database

Genes (2): Vocar.0001s0864, Vocar.0006s0117

Pathway name: UDP-α-D-glucuronate biosynthesis (from myo-inositol)

Identifier: PWY-4841
Synonyms: UDP-D-GlcA biosynthesis; UDP-D-glucuronic acid biosynthesis; inositol oxidation pathway
Pathway class: Cyclitol Degradation; UDP-sugar Biosynthesis
Linked pathways: UDP-α-D-glucuronate -> UDP-α-D-galacturonate biosynthesis I (from UDP-D-glucuronate) -> UDP-α-D-xylose biosynthesis
Evidence in the reference record: experimental
References: PMID 14976233, 15660207, 11554483, 5570433

Summary (from the reference record of this pathway):
General Background In plants, a large amount of the cell-wall biomass is derived from the precursor UDP-glucuronate (UDP-GlcA) through the complex interconversion of nucleotide sugars (for review see [PMID 15134748]). UDP-GlcA is converted to a number of other sugars including UDP-galacturonate, UDP-xylose and UDP-arabinose. UDP-GlcA is synthesized in plants via two independent routes. The more predominant route involves the direct oxidation of UDP-glucose by UDP-glucose dehydrogenase (see UDP-α-D-glucose + H2O + 2 NAD+ => UDP-α-D-glucuronate + 2 NADH + 3 H+). A second pathway (this pathway) however has been described in plants and relies on the oxygenation of myo-inositol. Free myo-inositol is synthesized from glucose-6-phosphate, phytate or acquired from exogenous sources. Key Notes on the Enzymes: Within the inositol oxygenase pathway, myo-inositol is converted into free GlcA by myo-inositol oxygenase (MIOX, EC 1.13.99.1). This enzyme is a key committing step in the pathway as it catalyzes the thermodynamically irreversible oxygenative cleavage of myo-inositol to GlcA. The second step of the pathway involves the conversion of GlcA into GlcA 1-phosphate. This reaction is catalyzed by a glucuronokinase in the presence of ATP and Mg2+. This catalytic activity has been reported in several plants (for example, Zea mays, Nicotiana tabacum, and Glycine max ). It was first characterized in more detail only in Phaseolus aureus and Lilium longifolium [PMID 192151, 13661996], but work on the latter enzyme eventually allowed for the identification of a full-length functional glucuronokinase in Arabidopsis thaliana [PMID 19951951]. The last step of the pathway is catalyzed by enzymes with UDP-glucuronate pyrophosphate activity. One enzyme partially purified from barley seedlings was shown to catalyze the conversion of GlcA 1-phosphate into UDP-GlcA [PMID 5570433]. The study of this enzyme suggested that the production of UDP-GlcA from myo-inositol might be the predominant route in young barley seedlings. A second enzyme isolated from pea sprouts was also shown to catalyze this reaction. Interestingly, this enzyme was able to convert a wide range of monosaccharides 1-phosphate to their activated UDP-sugar form. This enzyme was postulated to be involved in the formation of UDP-sugars at the end of salvage pathways in higher plants [PMID 15326166].
